L-serine biosynthesis in Vibrio genomosp. F10

Class: Amino-acid biosynthesis. Proteins placed by automatic annotation (unreviewed entries).

Sub-pathway: L-serine from 3-phospho-D-glycerate
Step 1 of 3: phosphoglycerate dehydrogenase (EC 1.1.1.95); 2-oxoglutarate reductase (EC 1.1.1.399). Genes: A6E14_12395 (A0A1B9QXA4)
  (2R)-3-phosphoglycerate + NAD(+) = 3-phosphooxypyruvate + NADH + H(+) [RHEA:12641]
  (R)-2-hydroxyglutarate + NAD(+) = 2-oxoglutarate + NADH + H(+) [RHEA:49612]
Step 2 of 3: phosphoserine transaminase (EC 2.6.1.52). Genes: serC (A6E14_13235, A0A1B9QWU8)
  O-phospho-L-serine + 2-oxoglutarate = 3-phosphooxypyruvate + L-glutamate [RHEA:14329]
  4-(phosphooxy)-L-threonine + 2-oxoglutarate = (R)-3-hydroxy-2-oxo-4-phosphooxybutanoate + L-glutamate [RHEA:16573]
Step 3 of 3: phosphoserine phosphatase (EC 3.1.3.3). Genes: A6E14_15625 (A0A1B9QV36)
  O-phospho-D-serine + H2O = D-serine + phosphate [RHEA:24873]
  O-phospho-L-serine + H2O = L-serine + phosphate [RHEA:21208]
